A KEGG organism pathway
Organism: Mucilaginibacter sabulilitoris (Prokaryotes > Bacteria > Bacteroidota > Mucilaginibacter)
Genes are placed on KEGG's reference pathway by orthology. The organism may not use every step.

Reaction sequence 1
Step 1: Pyruvate => (S)-2-Acetolactate. (S)-2-Acetolactate + CO2 <=> 2 Pyruvate (R00226, EC 2.2.1.6). Catalysed by acetolactate synthase I/II/III large subunit: ilvB (SNE25_07755), ilvB (SNE25_19850); acetolactate synthase I/III small subunit: ilvN (SNE25_07750).
Step 2: (S)-2-Acetolactate <=> 3-Hydroxy-3-methyl-2-oxobutanoic acid (R05071, EC 1.1.1.86). Catalysed by ketol-acid reductoisomerase: ilvC (SNE25_07745).
Step 3: 3-Hydroxy-3-methyl-2-oxobutanoic acid <=> (R)-2,3-Dihydroxy-3-methylbutanoate. (R)-2,3-Dihydroxy-3-methylbutanoate + NADP+ <=> 3-Hydroxy-3-methyl-2-oxobutanoic acid + NADPH + H+ (R04440, EC 1.1.1.86). Catalysed by ketol-acid reductoisomerase: ilvC.
* Alternative to steps 2-3: (S)-2-Acetolactate => (R)-2,3-Dihydroxy-3-methylbutanoate. (R)-2,3-Dihydroxy-3-methylbutanoate + NADP+ <=> (S)-2-Acetolactate + NADPH + H+ (R04439, EC 1.1.1.86). Catalysed by ketol-acid reductoisomerase: ilvC.
Step 4: (R)-2,3-Dihydroxy-3-methylbutanoate => 3-Methyl-2-oxobutanoic acid. (R)-2,3-Dihydroxy-3-methylbutanoate <=> 3-Methyl-2-oxobutanoic acid + H2O (R04441, EC 4.2.1.9). Catalysed by dihydroxy-acid dehydratase: ilvD (SNE25_07760).
Step 5: 3-Methyl-2-oxobutanoic acid => L-Valine. L-Valine + 2-Oxoglutarate <=> 3-Methyl-2-oxobutanoic acid + L-Glutamate (R01214, EC 2.6.1.42). Catalysed by branched-chain amino acid aminotransferase: SNE25_27585, SNE25_29580.
Step 6: New starting compound: 2-Oxobutanoate => (S)-2-Aceto-2-hydroxybutanoate. Pyruvate + 2-Oxobutanoate <=> (S)-2-Aceto-2-hydroxybutanoate + CO2 (R08648, EC 2.2.1.6). Catalysed by acetolactate synthase I/II/III large subunit: ilvB; acetolactate synthase I/III small subunit: ilvN.
Step 7: (S)-2-Aceto-2-hydroxybutanoate <=> (R)-3-Hydroxy-3-methyl-2-oxopentanoate (R05069, EC 1.1.1.86). Catalysed by ketol-acid reductoisomerase: ilvC.
Step 8: (R)-3-Hydroxy-3-methyl-2-oxopentanoate <=> (R)-2,3-Dihydroxy-3-methylpentanoate. (R)-2,3-Dihydroxy-3-methylpentanoate + NADP+ <=> (R)-3-Hydroxy-3-methyl-2-oxopentanoate + NADPH + H+ (R05068, EC 1.1.1.86). Catalysed by ketol-acid reductoisomerase: ilvC.
Step 9: (R)-2,3-Dihydroxy-3-methylpentanoate => (S)-3-Methyl-2-oxopentanoic acid. (R)-2,3-Dihydroxy-3-methylpentanoate <=> (S)-3-Methyl-2-oxopentanoic acid + H2O (R05070, EC 4.2.1.9). Catalysed by dihydroxy-acid dehydratase: ilvD.
Step 10: (S)-3-Methyl-2-oxopentanoic acid => L-Isoleucine. L-Isoleucine + 2-Oxoglutarate <=> (S)-3-Methyl-2-oxopentanoic acid + L-Glutamate (R02199, EC 2.6.1.42). Catalysed by branched-chain amino acid aminotransferase: SNE25_27585, SNE25_29580.

Reaction sequence 2
Step 1: 3-Methyl-2-oxobutanoic acid + Acetyl-CoA => alpha-Isopropylmalate. alpha-Isopropylmalate + CoA <=> Acetyl-CoA + 3-Methyl-2-oxobutanoic acid + H2O (R01213, EC 2.3.3.13). Catalysed by 2-isopropylmalate synthase: SNE25_07720.
Step 2: alpha-Isopropylmalate <=> (2R,3S)-3-Isopropylmalate. alpha-Isopropylmalate <=> 2-Isopropylmaleate + H2O (R03968, EC 4.2.1.33). Catalysed by 3-isopropylmalate/(R)-2-methylmalate dehydratase large subunit: leuC (SNE25_07740); 3-isopropylmalate/(R)-2-methylmalate dehydratase small subunit: leuD (SNE25_07735). Then: (2R,3S)-3-Isopropylmalate <=> 2-Isopropylmaleate + H2O (R04001, EC 4.2.1.33). Catalysed by 3-isopropylmalate/(R)-2-methylmalate dehydratase large subunit: leuC; 3-isopropylmalate/(R)-2-methylmalate dehydratase small subunit: leuD.
Step 3: (2R,3S)-3-Isopropylmalate => 4-Methyl-2-oxopentanoate. (2R,3S)-3-Isopropylmalate + NAD+ <=> (2S)-2-Isopropyl-3-oxosuccinate + NADH + H+ (R04426, EC 1.1.1.85). Catalysed by 3-isopropylmalate dehydrogenase: leuB (SNE25_07730). Then: 4-Methyl-2-oxopentanoate + CO2 <=> (2S)-2-Isopropyl-3-oxosuccinate (R01652). Non-enzymatic.

Reaction sequence 3 (genes listed for only part of it)
Step 1: Pyruvate => (R)-2-Methylmalate. Reaction R07399. No gene is listed for this step.
Step 2: (R)-2-Methylmalate => 2-Methylmaleate. (R)-2-Methylmalate <=> 2-Methylmaleate + H2O (R03896, EC 4.2.1.35). Catalysed by 3-isopropylmalate/(R)-2-methylmalate dehydratase large subunit: leuC; 3-isopropylmalate/(R)-2-methylmalate dehydratase small subunit: leuD.
Step 3: 2-Methylmaleate => D-erythro-3-Methylmalate. 2-Methylmaleate + H2O <=> D-erythro-3-Methylmalate (R03898, EC 4.2.1.35). Catalysed by 3-isopropylmalate/(R)-2-methylmalate dehydratase large subunit: leuC; 3-isopropylmalate/(R)-2-methylmalate dehydratase small subunit: leuD.
Step 4: D-erythro-3-Methylmalate => 2-Oxobutanoate. 2-Oxobutanoate + CO2 + NADH + H+ <=> D-erythro-3-Methylmalate + NAD+ (R00994, EC 1.1.1.85). Catalysed by 3-isopropylmalate dehydrogenase: leuB.

Further reactions
* L-Threonine => 2-Oxobutanoate. L-Threonine <=> 2-Oxobutanoate + Ammonia (R00996, EC 4.3.1.19). Catalysed by threonine dehydratase: ilvA (SNE25_07715).
* 3-Methyl-2-oxobutanoic acid => L-Valine. L-Valine + H2O + NAD+ <=> 3-Methyl-2-oxobutanoic acid + Ammonia + NADH + H+ (R01434, EC 1.4.1.9). Catalysed by leucine dehydrogenase: SNE25_25435.
* (S)-3-Methyl-2-oxopentanoic acid => L-Isoleucine. L-Isoleucine + NAD+ + H2O <=> (S)-3-Methyl-2-oxopentanoic acid + Ammonia + NADH + H+ (R02196, EC 1.4.1.9). Catalysed by leucine dehydrogenase: SNE25_25435.
* L-Leucine <=> 4-Methyl-2-oxopentanoate. L-Leucine + H2O + NAD+ <=> 4-Methyl-2-oxopentanoate + Ammonia + NADH + H+ (R01088, EC 1.4.1.9). Catalysed by leucine dehydrogenase: SNE25_25435.
* L-Leucine <=> 4-Methyl-2-oxopentanoate. L-Leucine + 2-Oxoglutarate <=> 4-Methyl-2-oxopentanoate + L-Glutamate (R01090, EC 2.6.1.42). Catalysed by branched-chain amino acid aminotransferase: SNE25_27585, SNE25_29580.

The pathway described above: Valine, leucine and isoleucine biosynthesis - Mucilaginibacter sabulilitoris
KEGG pathway msab00290
Class: Metabolism > Amino acid metabolism

Modules complete in this genome
* Valine/isoleucine biosynthesis, pyruvate => valine / 2-oxobutanoate => isoleucine (M00019)
* Isoleucine biosynthesis, threonine => 2-oxobutanoate => isoleucine (M00570)
* Leucine biosynthesis, 2-oxoisovalerate => 2-oxoisocaproate (M00432)
